Organism: Brachypodium distachyon
Source: MapMan bin assignment (PLAZA 5.0)

Genes assigned to this bin (1):
- LOC100843550 (squamosa promoter-binding-like protein 9)

MapMan bin: Nutrient uptake > metal homeostasis > copper > regulation > copper homeostasis regulator (SPL7)
Identifier: 25.4.3.1.1
Parent bin: Nutrient uptake > metal homeostasis > copper > regulation
